# Photosynthesis > photophosphorylation > chlororespiration > NADH dehydrogenase-like (NDH) complex > assembly and maintenance > assembly factor (PQL3)

Organism: Davidia involucrata
Source: MapMan bin assignment (PLAZA 5.0)

Genes assigned to this bin (1):
- Dinv17427

Identifier: 1.1.8.1.6.11
Parent bin: Photosynthesis > photophosphorylation > chlororespiration > NADH dehydrogenase-like (NDH) complex > assembly and maintenance
